Organism: Solanum tuberosum

Inferred computationally, by protein orthology, from the curated rice pathway; names of forms and residue numbers follow that pathway's proteins.

Steps, following the curated links (steps without a link are placed after those that make their inputs):

Step 1. Carotene 7,8-desaturase
O2 + hydrogen donor + neurosporene => hydrogen acceptor + trans-lycopene + H2O
Takes place in: plastid stroma
Enzyme or catalyst: LOC102598493, 9,9'-di-cis-zeta-carotene desaturase activity (EC 1.3.5.6)
Where:
  trans-lycopene = lycopene
Next: step 2

Step 2. trans-lycopene->gamma-carotene
trans-lycopene => gamma-carotene
Takes place in: plastid stroma
Enzyme or catalyst: Homologues of lycopene beta cyclase (LOC_OS02G09750.1)
Where:
  Homologues of lycopene beta cyclase (LOC_OS02G09750.1) = any of LOC102595971, LOC102597428
Next: step 3

Step 3. gamma-carotene->beta-carotene
gamma-carotene => beta-carotene
Takes place in: plastid stroma
Enzyme or catalyst: Homologues of lycopene beta cyclase (LOC_OS02G09750.1)

Step 4. zeaxanthin+NAD(P)H+H++O2->antheraxanthin+NAD(P)++H2O
zeaxanthin + NAD(P)H + O2 + H+ => antheraxanthin + NAD(P)+ + H2O
Takes place in: plastid stroma
Where:
  NAD(P)H = any of NADH, NADPH
  NAD(P)+ = any of NAD+, NADP+
Next: step 5

Step 5. antheraxanthin+NAD(P)H+H++O2->violaxanthin+NAD(P)++H2O
antheraxanthin + NAD(P)H + O2 + H+ => violaxanthin + NAD(P)+ + H2O
Takes place in: plastid stroma
Enzyme or catalyst: PGSC0003DMG400004020, zeaxanthin epoxidase activity (EC 1.14.15.21)
Where:
  violaxanthin = all-trans-violaxanthin
Next: step 6

Step 6. violaxanthin+L-ascorbate->antheraxanthin+L-dehydro-ascorbate+H2O
violaxanthin + L-ascorbate => antheraxanthin + L-dehydro-ascorbate + H2O
Takes place in: plastid stroma
Enzyme or catalyst: Violaxanthin de-epoxidase [cytosol], violaxanthin de-epoxidase activity (EC 1.23.5.1)
Where:
  Violaxanthin de-epoxidase = any of Homologues of violaxanthin de-epoxidase (LOC_OS01G51860.1), PGSC0003DMG400010690
  Homologues of violaxanthin de-epoxidase (LOC_OS01G51860.1) = any of PGSC0003DMG400031203, PGSC0003DMG400023291, PGSC0003DMG400020963
Next: step 5

Step 7. Geranylgeranyl-diphosphate geranylgeranyltransferase
2 geranylgeranyl diphosphate => prephytoene diphosphate + PPi
Takes place in: plastid stroma
Enzyme or catalyst: Homologues of phytoene synthase (LOC_OS06G51290.1), 15-cis-phytoene synthase activity
Where:
  geranylgeranyl diphosphate = 2-trans,6-trans,10-trans-geranylgeranyl diphosphate
  prephytoene diphosphate = (1R,2R,3R)-prephytoene diphosphate
  Homologues of phytoene synthase (LOC_OS06G51290.1) = any of LOC102589336, LOC102593756
Next: step 8

Step 8. prephytoene diphosphate->phytoene+diphosphate
prephytoene diphosphate => phytoene + PPi
Takes place in: plastid stroma
Enzyme or catalyst: Homologues of phytoene synthase (LOC_OS06G51290.1), 15-cis-phytoene synthase activity
Where:
  phytoene = all-trans-phytoene

Step 9. delta-carotene->alpha-carotene
delta-carotene => alpha-carotene
Takes place in: plastid stroma
Enzyme or catalyst: Homologues of lycopene beta cyclase (LOC_OS02G09750.1)

Step 10. zeinoxanthin+NADPH+O2->lutein+NADP++H2O
zeinoxanthin + O2 + NADPH => lutein + H2O + NADP+
Takes place in: plastid stroma
Enzyme or catalyst: LOC102591274

Genes (11): LOC102589336, LOC102591274, LOC102593756, LOC102595971, LOC102597428, LOC102598493, PGSC0003DMG400004020, PGSC0003DMG400010690, PGSC0003DMG400020963, PGSC0003DMG400023291, PGSC0003DMG400031203

Name of the pathway: Carotenoid biosynthesis
Plant Reactome R-STU-1119449; GO: carotenoid biosynthetic process (GO:0016117)

Parent pathway: Secondary metabolism